Valine, leucine, and isoleucine metabolism in Thermoanaerobaculum aquaticum MP 01
Subsystem of EMBL GEMs Thermoanaerobaculum aquaticum MP 01, a genome-scale metabolic model of Thermoanaerobaculum aquaticum MP 01. It holds 5 reactions and 3 genes.
The model file names no subsystems; reactions are grouped by the subsystem or pathway that their identifiers have in BiGG, VMH, KEGG or MetaCyc, so a group may be only a fragment of its pathway.

1. 3-hydroxyisobutyryl-CoA hydrolase, EC 3.1.2.4
   H2O + (S)-3-Hydroxyisobutyryl-CoA => CoA + H+ + 3-Hydroxy-2-methylpropanoate  (cytosol)

2. Acyl CoA dehydrogenase  isobutyryl CoA, EC 1.3.99.2
   O2 + 2 Isobutyryl-CoA => 2 H2O + 2 2-Methylprop-2-enoyl-CoA  (cytosol)
   Genes: WP_038049316.1

3. Isoleucine transaminase, EC 2.6.1.42
   2-Oxoglutarate + L-Isoleucine <=> (S)-3-Methyl-2-oxopentanoate + L-Glutamate  (cytosol)
   Genes: WP_038047712.1

4. Leucine transaminase, EC 2.6.1.67
   2-Oxoglutarate + L-Leucine <=> 4-Methyl-2-oxopentanoate + L-Glutamate  (cytosol)
   Genes: WP_038047138.1 or WP_038047712.1

5. Valine transaminase, EC 2.6.1.6
   2-Oxoglutarate + L-Valine <=> 3-Methyl-2-oxobutanoate + L-Glutamate  (cytosol)
   Genes: WP_038047138.1 or WP_038047712.1